Pathway: Vitamin B6 metabolism - Acinetobacter zhairuonensis
KEGG pathway azu00750
Organism: Acinetobacter zhairuonensis (Prokaryotes > Bacteria > other Gammaproteobacteria > Acinetobacter)
Projected from a reference pathway through KEGG orthologs, so not all of it need apply to this organism.
Only part of this genome's gene assignments is listed here.
Class: Metabolism > Metabolism of cofactors and vitamins

Reactions:
2-Oxo-3-hydroxy-4-phosphobutanoate <=> O-Phospho-4-hydroxy-L-threonine. O-Phospho-4-hydroxy-L-threonine + 2-Oxoglutarate <=> 2-Oxo-3-hydroxy-4-phosphobutanoate + L-Glutamate (R05085, EC 2.6.1.52). Catalysed by phosphoserine aminotransferase: serC (ACJQW4_00270).
O-Phospho-4-hydroxy-L-threonine => 2-Amino-3-oxo-4-phosphonooxybutyrate. O-Phospho-4-hydroxy-L-threonine + NAD+ <=> 2-Amino-3-oxo-4-phosphonooxybutyrate + NADH + H+ (R05681, EC 1.1.1.262). Catalysed by 4-hydroxythreonine-4-phosphate dehydrogenase: pdxA (ACJQW4_02310).
2-Amino-3-oxo-4-phosphonooxybutyrate => 3-Amino-2-oxopropyl phosphate. 2-Amino-3-oxo-4-phosphonooxybutyrate <=> 3-Amino-2-oxopropyl phosphate + CO2 (R07406, EC 1.1.1.262). Catalysed by 4-hydroxythreonine-4-phosphate dehydrogenase: pdxA.
O-Phospho-4-hydroxy-L-threonine => 4-Hydroxy-L-threonine. O-Phospho-4-hydroxy-L-threonine + H2O <=> 4-Hydroxy-L-threonine + Orthophosphate (R05086, EC 4.2.3.1). Catalysed by threonine synthase: thrC (ACJQW4_04120).
